# Vesicle trafficking > endocytic trafficking > ESCRT-mediated sorting > ESCRT-II complex > component VPS22

Organism: Erigeron canadensis
Source: MapMan bin assignment (PLAZA 5.0)

Genes assigned to this bin (1):
- ECA236G3763

Identifier: 22.4.1.2.1
Parent bin: Vesicle trafficking > endocytic trafficking > ESCRT-mediated sorting > ESCRT-II complex
